# DNA replication - Campylobacter coli RM1875
KEGG pathway ccf03030
Organism: Campylobacter coli RM1875 (Prokaryotes > Bacteria > Campylobacterota > Campylobacter)
Projected from a reference pathway through KEGG orthologs, so not all of it need apply to this organism.
Class: Genetic Information Processing > Replication and repair

## Genes
* YSQ_07605: DNA polymerase III subunit epsilon [K02342; EC 2.7.7.7]
* YSQ_05760: DNA polymerase III subunit alpha [K02337; EC 2.7.7.7]
* YSQ_03175: DNA polymerase III subunit gamma/tau [K02343; EC 2.7.7.7]
* YSQ_02525: DNA polymerase III subunit delta' [K02341; EC 2.7.7.7]
* YSQ_06155: DNA polymerase III subunit delta [K02340; EC 2.7.7.7]
* YSQ_00010: DNA polymerase III subunit beta [K02338; EC 2.7.7.7]
* YSQ_07060: replicative DNA helicase [K02314; EC 5.6.2.3]
* YSQ_00610: DNA primase [K02316; EC 2.7.7.101]
* YSQ_06470: DNA primase [K02316; EC 2.7.7.101]
* YSQ_03630: single-stranded DNA-binding protein [K03111]
* YSQ_06605: single-stranded DNA-binding protein [K03111]
* YSQ_09985: single-stranded DNA-binding protein [K03111]
* YSQ_00620: ribonuclease H [K03469; EC 3.1.26.4]
* YSQ_00070: ribonuclease HII [K03470; EC 3.1.26.4]
* YSQ_02535: NAD-dependent DNA ligase LigA [K01972; EC 6.5.1.2]
